Candidatus Fermentimicrarchaeum limneticum

Carbohydrate-active enzymes of this genome, by CAZy family (locus or protein name [GenBank protein]).
Taxonomy ID: 2795018
Lineage: cellular organisms; Archaea; Nanobdellati; Microcaldota; Candidatus Fermentimicrarchaeales; Candidatus Fermentimicrarchaeaceae; Candidatus Fermentimicrarchaeum
Glycoside Hydrolases (GH) in 2 proteins; GlycosylTransferases (GT) in 27 proteins; Carbohydrate-Binding Modules (CBM) in 1 proteins

GH57 (1): Sv326_0086 [QLJ52261.1]
GH133 (1): Sv326_0292 [QLJ52467.1]
GT2 (11): Sv326_1283 [QLJ53458.1]; Sv326_0150 [QLJ52325.1]; Sv326_1245 [QLJ53420.1]; Sv326_0130 [QLJ52305.1]; Sv326_0009 [QLJ52184.1]; Sv326_1272 [QLJ53447.1]; Sv326_1246 [QLJ53421.1]; Sv326_1261 [QLJ53436.1]; Sv326_1273 [QLJ53448.1]; Sv326_0007 [QLJ52182.1]; Sv326_0340 [QLJ52515.1]
GT4 (12): Sv326_0016 [QLJ52191.1]; Sv326_0011 [QLJ52186.1]; Sv326_1263 [QLJ53438.1]; Sv326_0015 [QLJ52190.1]; Sv326_1265 [QLJ53440.1]; Sv326_0564 [QLJ52739.1]; Sv326_0129 [QLJ52304.1]; Sv326_0131 [QLJ52306.1]; Sv326_0085 [QLJ52260.1]; Sv326_1258 [QLJ53433.1]; Sv326_0010 [QLJ52185.1]; Sv326_1266 [QLJ53441.1]
GT66 (2): Sv326_1310 (fragment) [QLJ53485.1]; Sv326_1281 [QLJ53456.1]
GT81 (2): Sv326_0553 [QLJ52728.1]; Sv326_0556 [QLJ52731.1]
CBM38 (1): Sv326_0289 [QLJ52464.1]